Mycobacteroides abscessus FLAC013
=================================

Carbohydrate-active enzymes of this genome, by CAZy family (locus or protein name [GenBank protein]).
Taxonomy ID: 36809
Lineage: cellular organisms; Bacteria; Bacillati; Actinomycetota; Actinomycetes; Mycobacteriales; Mycobacteriaceae; Mycobacteroides
Glycoside Hydrolases (GH) in 28 proteins; GlycosylTransferases (GT) in 45 proteins; Carbohydrate Esterases (CE) in 17 proteins; Carbohydrate-Binding Modules (CBM) in 5 proteins

GH1
  A3O00_16015 [AMU46563.1]
GH3
  A3O00_22370 [AMU47674.1]
GH6
  A3O00_23970 [AMU47967.1]
GH13
  A3O00_07305 [AMU48316.1]
  A3O00_07810 [AMU45146.1]
GH15
  A3O00_02820 [AMU48203.1]
  A3O00_08210 [AMU45217.1]
GH16
  A3O00_23780 [AMU47934.1]
  A3O00_09145 [AMU45379.1]
GH19
  A3O00_08960 [AMU45348.1]
GH27
  A3O00_21615 [AMU47543.1]
GH38
  A3O00_21230 [AMU47475.1]
GH57
  A3O00_16895 (fragment) [AMU48557.1]
GH63
  A3O00_24680 [AMU48087.1]
GH76
  A3O00_21380 [AMU47501.1]
GH183
  A3O00_17345 [AMU46797.1]
  A3O00_01630 [AMU44105.1]
GH184
  A3O00_01785 [AMU44131.1]
GHnc
  A3O00_06775 [AMU44976.1]
  A3O00_07980 [AMU45174.1]
  A3O00_04275 [AMU44547.1]
  A3O00_20490 [AMU47345.1]
  A3O00_05770 [AMU44806.1]
  A3O00_07530 [AMU45104.1]
  A3O00_23990 [AMU47970.1]
  A3O00_24085 [AMU47987.1]
GT1
  A3O00_20615 [AMU47366.1]
  A3O00_20655 [AMU48643.1]
  A3O00_20630 [AMU47369.1]
  A3O00_23505 (fragment) [AMU47888.1]
  A3O00_23550 [AMU47894.1]
  A3O00_15360 [AMU46457.1]
  A3O00_23510 (fragment) [AMU47889.1]
GT2
  A3O00_04560 [AMU44596.1]
  A3O00_11075 [AMU45713.1]
  A3O00_00860 [AMU43978.1]
  A3O00_02455 [AMU44240.1]
  A3O00_18140 [AMU48581.1]
  A3O00_19230 [AMU47136.1]
  A3O00_01020 [AMU44007.1]
GT4
  A3O00_22475 [AMU47693.1]
  A3O00_10950 [AMU45694.1]
  A3O00_16900 [AMU46717.1]
  A3O00_05015 [AMU44675.1]
  A3O00_19750 [AMU47222.1]
  A3O00_06695 [AMU48300.1]
  A3O00_09915 [AMU45511.1]
  A3O00_05010 [AMU44674.1]
  A3O00_14500 [AMU46310.1]
  A3O00_20385 [AMU47328.1]
  A3O00_04990 [AMU44670.1]
GT20
  A3O00_20820 [AMU47403.1]
GT28
  A3O00_10065 [AMU48383.1]
GT35
  A3O00_07310 [AMU45064.1]
  A3O00_09215 [AMU45393.1]
GT39
  A3O00_05555 [AMU44770.1]
GT51
  A3O00_24585 [AMU48071.1]
  A3O00_01955 [AMU44159.1]
GT53
  A3O00_00935 [AMU43992.1]
  A3O00_00950 [AMU43995.1]
  A3O00_00930 [AMU43991.1]
GT81
  A3O00_06670 [AMU44957.1]
GT85
  A3O00_00955 [AMU43996.1]
GT87
  A3O00_09960 [AMU45518.1]
  A3O00_06465 [AMU44923.1]
  A3O00_01310 [AMU44051.1]
  A3O00_00480 [AMU43912.1]
GT89
  A3O00_00875 [AMU43981.1]
GT119
  A3O00_10060 [AMU45537.1]
  A3O00_00185 [AMU43857.1]
GTnc
  A3O00_08805 [AMU45322.1]
CE1
  A3O00_07880 [AMU45159.1]
  A3O00_00890 [AMU43984.1]
  A3O00_00880 [AMU43982.1]
  A3O00_00885 [AMU43983.1]
CE4
  A3O00_02220 [AMU44202.1]
  A3O00_06155 [AMU44873.1]
  A3O00_14730 [AMU46346.1]
CE5
  A3O00_18890 [AMU47073.1]
  A3O00_22110 [AMU47626.1]
  A3O00_19125 [AMU47116.1]
  A3O00_16415 [AMU46632.1]
  A3O00_18900 [AMU47075.1]
  A3O00_18905 [AMU47076.1]
CE9
  A3O00_01715 [AMU44122.1]
CE14
  A3O00_06520 [AMU44933.1]
  A3O00_05975 [AMU44839.1]
  A3O00_20175 [AMU47293.1]
CBM2
  A3O00_12815 [AMU46021.1]
CBM48+GH13
  A3O00_07300 [AMU45063.1]
  A3O00_13480 [AMU46132.1]
CBM50
  A3O00_11920 [AMU45865.1]
CBM50+CBM50
  A3O00_24110 [AMU47989.1]